PpGpp biosynthesis in Litorilituus lipolyticus

Class: Purine metabolism. Proteins placed by automatic annotation (unreviewed entries).

Sub-pathway: ppGpp from GDP
Step 1 of 1: guanosine-3',5'-bis(diphosphate) 3'-diphosphatase (EC 3.1.7.2). Genes: EPA86_14075 (A0A502KPB8)
  guanosine 3',5'-bis(diphosphate) + H2O = GDP + diphosphate + H(+) [RHEA:14253]
